Organism: Marchantia polymorpha
Source: MapMan bin assignment (PLAZA 5.0)

Regulator (1):
Mapoly0008s0031

Co-regulator (1):
Mapoly0087s0013

MapMan bin: Nutrient uptake > metal homeostasis > copper > regulation
Identifier: 25.4.3.1
Parent bin: Nutrient uptake > metal homeostasis > copper
Child terms with annotated genes: Nutrient uptake > metal homeostasis > copper > regulation > copper homeostasis regulator (SPL7) (1); Nutrient uptake > metal homeostasis > copper > regulation > copper homeostasis co-regulator (KIN17) (1)
